Pentose phosphate pathway - Caulobacter mirabilis
KEGG pathway cmb00030
Organism: Caulobacter mirabilis (Prokaryotes > Bacteria > Alphaproteobacteria > Caulobacter)
Genes are placed on KEGG's reference pathway by orthology. The organism may not use every step.
Class: Metabolism > Carbohydrate metabolism

The pentose phosphate pathway is a process of glucose turnover that produces NADPH as reducing equivalents and pentoses as essential parts of nucleotides. There are two different phases in the pathway. One is irreversible oxidative phase in which glucose-6P is converted to ribulose-5P by oxidative decarboxylation, and NADPH is generated. The other is reversible non-oxidative phase in which phosphorylated sugars are interconverted to generate xylulose-5P, ribulose-5P, and ribose-5P. Phosphoribosyl pyrophosphate (PRPP) formed from ribose-5P is an activated compound used in the biosynthesis of histidine and purine/pyrimidine nucleotides. This pathway map also shows the Entner-Doudoroff pathway where 6-P-gluconate is dehydrated and then cleaved into pyruvate and glyceraldehyde-3P.

## Pentose phosphate pathway, non-oxidative phase, fructose-6P => ribose-5P (module M00007, complete in this genome)
Step 1: D-Fructose 6-phosphate + D-Glyceraldehyde 3-phosphate <=> D-Erythrose 4-phosphate + D-Xylulose 5-phosphate (R01067, EC 2.2.1.1). Catalysed by transketolase: tkt (CSW64_02850), CSW64_01290, CSW64_01295.
Step 2: D-Erythrose 4-phosphate + D-Fructose 6-phosphate <=> Sedoheptulose 7-phosphate + D-Glyceraldehyde 3-phosphate. Sedoheptulose 7-phosphate + D-Glyceraldehyde 3-phosphate <=> D-Erythrose 4-phosphate + D-Fructose 6-phosphate (R08575, EC 2.2.1.2). Catalysed by transaldolase: CSW64_13115, fsa (CSW64_20040).
Step 3: Sedoheptulose 7-phosphate + D-Glyceraldehyde 3-phosphate <=> D-Ribose 5-phosphate + D-Xylulose 5-phosphate (R01641, EC 2.2.1.1). Catalysed by transketolase: tkt, CSW64_01290, CSW64_01295.
Step 4: D-Xylulose 5-phosphate <=> D-Ribulose 5-phosphate. D-Ribulose 5-phosphate <=> D-Xylulose 5-phosphate (R01529, EC 5.1.3.1). Catalysed by ribulose-phosphate 3-epimerase: CSW64_20975.
Step 5: D-Ribulose 5-phosphate <=> D-Ribose 5-phosphate. D-Ribose 5-phosphate <=> D-Ribulose 5-phosphate (R01056, EC 5.3.1.6). Catalysed by ribose 5-phosphate isomerase A: CSW64_08395; ribose 5-phosphate isomerase B: CSW64_18325.

## Entner-Doudoroff pathway, glucose-6P => glyceraldehyde-3P + pyruvate (module M00008, complete in this genome)
Step 1: beta-D-Glucose 6-phosphate => D-Glucono-1,5-lactone 6-phosphate. beta-D-Glucose 6-phosphate + NADP+ <=> D-Glucono-1,5-lactone 6-phosphate + NADPH + H+ (R02736, EC 1.1.1.363, 1.1.1.49). Catalysed by glucose-6-phosphate 1-dehydrogenase: zwf (CSW64_03160).
Step 2: D-Glucono-1,5-lactone 6-phosphate => 6-Phospho-D-gluconate. D-Glucono-1,5-lactone 6-phosphate + H2O <=> 6-Phospho-D-gluconate (R02035, EC 3.1.1.31). Catalysed by 6-phosphogluconolactonase: pgl (CSW64_03165).
Step 3: 6-Phospho-D-gluconate => 2-Dehydro-3-deoxy-6-phospho-D-gluconate. 6-Phospho-D-gluconate <=> 2-Dehydro-3-deoxy-6-phospho-D-gluconate + H2O (R02036, EC 4.2.1.12). Catalysed by phosphogluconate dehydratase: CSW64_03170.
Step 4: 2-Dehydro-3-deoxy-6-phospho-D-gluconate <=> D-Glyceraldehyde 3-phosphate + Pyruvate (R05605, EC 4.1.2.14). Catalysed by 2-dehydro-3-deoxyphosphogluconate aldolase / (4S)-4-hydroxy-2-oxoglutarate aldolase: CSW64_11665.

## Pentose phosphate pathway (Pentose phosphate cycle) (module M00004, partly present)
Step 1: beta-D-Glucose 6-phosphate => D-Glucono-1,5-lactone 6-phosphate. Reaction R02736 (zwf), as in step 1 of module M00008. Alternatively: beta-D-Glucose 6-phosphate + NAD+ <=> D-Glucono-1,5-lactone 6-phosphate + NADH + H+ (R10907, EC 1.1.1.363). Catalysed by glucose-6-phosphate 1-dehydrogenase: zwf.
Step 2: D-Glucono-1,5-lactone 6-phosphate => 6-Phospho-D-gluconate. Reaction R02035 (pgl), as in step 2 of module M00008.
Step 3: 6-Phospho-D-gluconate => D-Ribulose 5-phosphate. Reaction R01528 or R10221. No gene is listed for this step.
Step 4: D-Ribulose 5-phosphate <=> D-Xylulose 5-phosphate. Reaction R01529 (CSW64_20975), as in step 4 of module M00007.
Step 5: From the product of step 3: D-Ribulose 5-phosphate <=> D-Ribose 5-phosphate. Reaction R01056 (CSW64_08395, CSW64_18325), as in step 5 of module M00007.
Step 6: D-Ribose 5-phosphate + D-Xylulose 5-phosphate <=> Sedoheptulose 7-phosphate + D-Glyceraldehyde 3-phosphate. Reaction R01641 (tkt, CSW64_01290, CSW64_01295), as in step 3 of module M00007.
Step 7: Sedoheptulose 7-phosphate + D-Glyceraldehyde 3-phosphate <=> D-Erythrose 4-phosphate + D-Fructose 6-phosphate. Reaction R08575 (CSW64_13115, fsa), as in step 2 of module M00007.
Step 8: D-Erythrose 4-phosphate + D-Xylulose 5-phosphate <=> D-Fructose 6-phosphate + D-Glyceraldehyde 3-phosphate. Reaction R01067 (tkt, CSW64_01290, CSW64_01295), as in step 1 of module M00007.
Step 9: D-Fructose 6-phosphate <=> alpha-D-Glucose 6-phosphate. alpha-D-Glucose 6-phosphate <=> D-Fructose 6-phosphate (R13199, EC 5.3.1.9). Catalysed by glucose-6-phosphate isomerase: CSW64_01945.
Step 10: alpha-D-Glucose 6-phosphate <=> beta-D-Glucose 6-phosphate (R02739, EC 5.3.1.9). Catalysed by glucose-6-phosphate isomerase: CSW64_01945.

## Further reactions
* D-Fructose 1,6-bisphosphate <=> D-Glyceraldehyde 3-phosphate. D-Fructose 1,6-bisphosphate <=> Glycerone phosphate + D-Glyceraldehyde 3-phosphate (R01068, EC 4.1.2.13). Catalysed by fructose-bisphosphate aldolase, class II: CSW64_02885.
* D-Ribose 5-phosphate <=> 5-Phospho-alpha-D-ribose 1-diphosphate. ATP + D-Ribose 5-phosphate <=> AMP + 5-Phospho-alpha-D-ribose 1-diphosphate (R01049, EC 2.7.6.1). Catalysed by ribose-phosphate pyrophosphokinase: CSW64_04875.
* D-Fructose 1,6-bisphosphate => D-Fructose 6-phosphate. D-Fructose 1,6-bisphosphate + H2O <=> D-Fructose 6-phosphate + Orthophosphate (R00762, EC 3.1.3.11). Catalysed by fructose-1,6-bisphosphatase II / sedoheptulose-1,7-bisphosphatase: glpX (CSW64_10455).
* alpha-D-Glucose 6-phosphate <=> beta-D-Fructose 6-phosphate (R02740, EC 5.3.1.9). Catalysed by glucose-6-phosphate isomerase: CSW64_01945.
* D-Glucono-1,5-lactone => D-Gluconic acid. D-Glucono-1,5-lactone + H2O <=> D-Gluconic acid (R01519, EC 3.1.1.17). Catalysed by gluconolactonase: CSW64_07625, CSW64_17625.
* alpha-D-Ribose 1-phosphate <=> D-Ribose 5-phosphate (R01057, EC 5.4.2.2). Catalysed by phosphomannomutase / phosphoglucomutase: CSW64_16960.
* D-Glucose => D-Glucono-1,5-lactone. D-Glucose + Ubiquinone <=> D-Glucono-1,5-lactone + Ubiquinol (R06620, EC 1.1.5.2). Catalysed by quinoprotein glucose dehydrogenase: CSW64_13060.

## Modules complete in this genome
* PRPP biosynthesis, ribose-5P => PRPP (M00005)
* Pentose phosphate pathway, non-oxidative phase, fructose-6P => ribose-5P (M00007)
* Entner-Doudoroff pathway, glucose-6P => glyceraldehyde-3P + pyruvate (M00008)
